Organism: Methylobacterium gossipiicola. Proteins placed by automatic annotation (unreviewed entries).

Other members. Genes: efp (SAMN05192565_104124, A0A1I2S9S8)

Pathway: polypeptide chain elongation (protein biosynthesis) in Methylobacterium gossipiicola.
